Flagellar assembly - Lacticaseibacillus rhamnosus GG
KEGG pathway lrg02040
Organism: Lacticaseibacillus rhamnosus GG (Prokaryotes > Bacteria > Bacilli > Lacticaseibacillus)
Genes are placed on KEGG's reference pathway by orthology. The organism may not use every step.
Class: Cellular Processes > Cell motility

Genes
* LRHM_0551: ABC transporter substrate binding component [K02424]
* LRHM_1451: RNA polymerase sigma factor RpoD [K03086]
